# Enzyme classification > EC_2 transferases > EC_2.5 transferase transferring alkyl or aryl group, other than methyl group

Organism: Cardamine hirsuta
Source: MapMan bin assignment (PLAZA 5.0)

Genes assigned to this bin (13):
CARHR261810, CARHR079220, CARHR120460, CARHR071740, CARHR184970, CARHR098370, CARHR192800, CARHR185660, CARHR185640, CARHR077680, CARHR217900, CARHR185650, CARHR171780

Identifier: 50.2.5
Parent bin: Enzyme classification > EC_2 transferases
